Succinyl-CoA degradation in Apis cerana

Class: Ketone metabolism. Proteins placed by automatic annotation (unreviewed entries).

Sub-pathway: acetoacetyl-CoA from succinyl-CoA
Step 1 of 1: 3-oxoacid CoA-transferase (EC 2.8.3.5). Genes: ACCB04145 (V9IHA7)
  a 3-oxo acid + succinyl-CoA = a 3-oxoacyl-CoA + succinate [RHEA:24564]
